Non-phosphorylated Entner-Doudoroff pathway in Candidatus Protochlamydia naegleriophila KNic

Genome GCF_001499655.1 (Chlamydiota); 2 of 11 orthologous groups present.

- Gdh, Glucose 1-dehydrogenase (COG1063; EC 1.1.1.47): PNK_RS02290 (WP_032125055.1, 347 aa), PNK_RS04750 (WP_231909301.1, 252 aa), PNK_RS09070 (WP_059061619.1, 386 aa), PNK_RS13870 (WP_269446525.1, 44 aa)
- Gld, Glucose 1-dehydrogenase (COG2303; EC 1.1.5.9): PNK_RS06590 (WP_032125678.1, 580 aa), PNK_RS07195 (WP_059061215.1, 483 aa)
Not found in this genome: Gnl (COG3386), GntK (COG3265), GntF (COG1070), Gad (COG4948), CutA (COG1529), CutB (COG1319), CutC (COG2080), GckA (COG2379), GarK (COG1929)
